Organism: Carpinus fangiana
Source: MapMan bin assignment (PLAZA 5.0)

Genes assigned to this bin (39):
Cfa001298, Cfa001853, Cfa002119, Cfa002959, Cfa003207, Cfa003789, Cfa004627, Cfa005652, Cfa005654, Cfa005657, Cfa005672, Cfa006311, Cfa008094, Cfa008096, Cfa008104, Cfa008273, Cfa008274, Cfa008701, Cfa010074, Cfa011112, Cfa012098, Cfa012099, Cfa012100, Cfa012101, Cfa012102,
Cfa012690, Cfa013040, Cfa013363, Cfa013892, Cfa014478, Cfa014583, Cfa014704, Cfa015912, Cfa016540, Cfa016553, Cfa016555, Cfa016854, Cfa018061, Cfa023583

MapMan bin: RNA biosynthesis > transcriptional regulation > AP2/ERF  transcription factor superfamily > transcription factor (DREB)
Identifier: 15.5.7.2
Parent bin: RNA biosynthesis > transcriptional regulation > AP2/ERF  transcription factor superfamily
